Gluconeogenesis in Sphingomonas desiccabilis

Class: Carbohydrate biosynthesis. Proteins placed by automatic annotation (unreviewed entries).

Member: glucose-6-phosphate isomerase (EC 5.3.1.9). Genes: pgi (EO081_14735, A0A4Q2IQS1)
  alpha-D-glucose 6-phosphate = beta-D-fructose 6-phosphate [RHEA:11816]
Member: triose-phosphate isomerase (EC 5.3.1.1). Genes: tpiA (EO081_13350, A0A4Q2IR93)
  D-glyceraldehyde 3-phosphate = dihydroxyacetone phosphate [RHEA:18585]
